MapMan bin: Protein biosynthesis > ribosome biogenesis > small ribosomal subunit (SSU) > SSU processome > pre-40S ribosomal subunit nuclear assembly > assembly factor (RRP5)
Species: Miscanthus sinensis
Database: MapMan bin assignment (PLAZA 5.0)
Identifier: 17.1.3.2.1.9
Parent bin: Protein biosynthesis > ribosome biogenesis > small ribosomal subunit (SSU) > SSU processome > pre-40S ribosomal subunit nuclear assembly

Genes assigned to this bin (2):
- Misin03G059900
- Misin04G075700
